Glycerophospholipid metabolism in Mucisphaera calidilacus

Class: Membrane lipid metabolism. Proteins placed by automatic annotation (unreviewed entries).

Member: glycerol-3-phosphate dehydrogenase [NAD(P)(+)] (EC 1.1.1.94); glycerol-3-phosphate dehydrogenase (NAD(+)) (EC 1.1.1.8). Genes: gpsA (Pan265_00810, A0A518BTF8)
  sn-glycerol 3-phosphate + NAD(+) = dihydroxyacetone phosphate + NADH + H(+) [RHEA:11092]
  sn-glycerol 3-phosphate + NADP(+) = dihydroxyacetone phosphate + NADPH + H(+) [RHEA:11096]
